Path2Models BMID000000141735: Selenocompound metabolism
Organism: Theileria annulata strain Ankara
3 reactions and 3 genes.
The model assigns no subsystems; reactions are grouped by the KEGG pathway of their KEGG reaction, so a group may be only a fragment of its pathway. Arrows are two-way because the pipeline did not curate directions.

- 2 H(+) + 3 H2O + 3 NADP(+) + hydrogen selenide <=> 5 H(+) + selenous acid + 3 NADPH in the intracellular. Hydrogen selenide:NADP+ oxidoreductase (EC 1.8.1.2, 1.8.1.9), encoded by TA04645.
- diphosphate(3-) + AMP + Sem-tRNA(Met) <=> L-selenomethionine + ATP + tRNA(Met) in the intracellular. Selenomethionine:tRNAMet ligase (AMP-forming) (EC 6.1.1.10), encoded by TA05325 or TA09735.
- 2 H2O + 2 NADP(+) + methylselenol <=> 2 H(+) + Methylselenic acid + 2 NADPH in the intracellular. methaneselenol:NADP+ oxidoreductase (EC 1.8.1.9), encoded by TA04645.